Organism: Microbacterium proteolyticum. Proteins placed by automatic annotation (unreviewed entries).

Sub-pathway: 4-amino-2-methyl-5-diphosphomethylpyrimidine from 5-amino-1-(5-phospho-D-ribosyl)imidazole
Step 2 of 3: hydroxymethylpyrimidine kinase (EC 2.7.1.49); phosphooxymethylpyrimidine kinase (EC 2.7.4.7). Genes: FHS07_001548 (A0A7W5CJB1)
  4-amino-5-hydroxymethyl-2-methylpyrimidine + ATP = 4-amino-2-methyl-5-(phosphooxymethyl)pyrimidine + ADP + H(+) [RHEA:23096]
  4-amino-2-methyl-5-(phosphooxymethyl)pyrimidine + ATP = 4-amino-2-methyl-5-(diphosphooxymethyl)pyrimidine + ADP [RHEA:19893]

Sub-pathway: 4-methyl-5-(2-phosphoethyl)-thiazole from 5-(2-hydroxyethyl)-4-methylthiazole
Step 1 of 1: hydroxyethylthiazole kinase (EC 2.7.1.50). Genes: thiM (FHS07_001550, A0A7W5CHP8)
  5-(2-hydroxyethyl)-4-methylthiazole + ATP = 4-methyl-5-(2-phosphooxyethyl)-thiazole + ADP + H(+) [RHEA:24212]

Sub-pathway: thiamine phosphate from 4-amino-2-methyl-5-diphosphomethylpyrimidine and 4-methyl-5-(2-phosphoethyl)-thiazole
Step 1 of 1: thiamine phosphate synthase (EC 2.5.1.3). Genes: thiE (FHS07_001549, A0A7W5CHS7)
  4-methyl-5-(2-phosphooxyethyl)-thiazole + 4-amino-2-methyl-5-(diphosphooxymethyl)pyrimidine + H(+) = thiamine phosphate + diphosphate [RHEA:22328]
  2-[(2R,5Z)-2-carboxy-4-methylthiazol-5(2H)-ylidene]ethyl phosphate + 4-amino-2-methyl-5-(diphosphooxymethyl)pyrimidine + 2 H(+) = thiamine phosphate + CO2 + diphosphate [RHEA:47844]
  2-(2-carboxy-4-methylthiazol-5-yl)ethyl phosphate + 4-amino-2-methyl-5-(diphosphooxymethyl)pyrimidine + 2 H(+) = thiamine phosphate + CO2 + diphosphate [RHEA:47848]

Sub-pathway: thiamine diphosphate from thiamine phosphate
Step 1 of 1: thiamine-phosphate kinase (EC 2.7.4.16). Genes: thiL (FHS07_002206, A0A7W5CIX2)
  thiamine phosphate + ATP = thiamine diphosphate + ADP [RHEA:15913]

Pathway: thiamine diphosphate biosynthesis (cofactor biosynthesis) in Microbacterium proteolyticum.
